L-methionine biosynthesis via de novo pathway in Chryseobacterium piperi

Class: Amino-acid biosynthesis. Proteins placed by automatic annotation (unreviewed entries).

Sub-pathway: L-homocysteine from O-succinyl-L-homoserine
Step 1 of 1. Genes: metZ (IQ37_12580, A0A086B8H4)
  O-succinyl-L-homoserine + hydrogen sulfide = L-homocysteine + succinate [RHEA:27826]

Sub-pathway: L-homoserine from L-aspartate
Step 1 of 3: aspartate kinase (EC 2.7.2.4). Genes: IQ37_05695 (A0A086BKP7)
  L-aspartate + ATP = 4-phospho-L-aspartate + ADP [RHEA:23776]
Step 1 of 3: aspartate kinase (EC 2.7.2.4); homoserine dehydrogenase (EC 1.1.1.3). Genes: IQ37_14145 (A0A086B4A2)
  L-aspartate + ATP = 4-phospho-L-aspartate + ADP [RHEA:23776]
  L-homoserine + NAD(+) = L-aspartate 4-semialdehyde + NADH + H(+) [RHEA:15757]
  L-homoserine + NADP(+) = L-aspartate 4-semialdehyde + NADPH + H(+) [RHEA:15761]
Step 2 of 3: aspartate-semialdehyde dehydrogenase (EC 1.2.1.11). Genes: asd (IQ37_00550, A0A086BMZ0)
  L-aspartate 4-semialdehyde + phosphate + NADP(+) = 4-phospho-L-aspartate + NADPH + H(+) [RHEA:24284]
Step 3 of 3: homoserine dehydrogenase (EC 1.1.1.3). Genes: IQ37_12575 (A0A086B8H3)
  L-homoserine + NAD(+) = L-aspartate 4-semialdehyde + NADH + H(+) [RHEA:15757]
  L-homoserine + NADP(+) = L-aspartate 4-semialdehyde + NADPH + H(+) [RHEA:15761]

Sub-pathway: L-methionine from L-homocysteine (MetE route)
Step 1 of 1: 5-methyltetrahydropteroyltriglutamate--homocysteine S-methyltransferase (EC 2.1.1.14). Genes: metE (IQ37_03720, A0A086BLF9)
  5-methyltetrahydropteroyltri-L-glutamate + L-homocysteine = tetrahydropteroyltri-L-glutamate + L-methionine [RHEA:21196]
